EMBL GEMs Catalinimonas alkaloidigena DSM 25186: Transport, Outer Membrane
Organism: Catalinimonas alkaloidigena DSM 25186
25 reactions and 9 genes.
The model file names no subsystems; reactions are grouped by the subsystem or pathway that their identifiers have in BiGG, VMH, KEGG or MetaCyc, so a group may be only a fragment of its pathway.

- 2-Dehydro-D-gluconate [extracellular space] <=> 2-Dehydro-D-gluconate [periplasm]. Ketogluconate transport via diffusion  extracellular to periplasm, no gene assigned.
- 3-Methylbutanoic acid [extracellular space] <=> 3-Methylbutanoic acid [periplasm]. 3-methylbutanoic acid transport via diffusion (extracellular to periplasm), encoded by WP_089677871.1 or WP_089684089.1.
- 4-Hydroxybenzoate [extracellular space] <=> 4-Hydroxybenzoate [periplasm]. 4-Hydroxybenzoate transport (extracellular), encoded by WP_089677871.1 or WP_089684089.1.
- Arsenate [extracellular space] <=> Arsenate [periplasm]. Arsenate transporter (extracellular to periplasm), encoded by WP_089677871.1 or WP_089684089.1.
- Butanol [extracellular space] <=> Butanol [periplasm]. Butanol transport via diffusion (extracellular to periplasm), encoded by WP_089677871.1 or WP_089684089.1.
- Choline sulfate [extracellular space] <=> Choline sulfate [periplasm]. CHOLS LPAREN ex RPAREN, encoded by WP_089683861.1.
- Dodecanoate (n-C12:0) [extracellular space] => Dodecanoate (n-C12:0) [periplasm]. Fatty acid (dodecanoate) transport via facilitated irreversible diffusion (extracellular to periplasm), encoded by WP_089685177.1.
- Guanine [extracellular space] <=> Guanine [periplasm]. Guanine transport via diffusion (extracellular to periplasm), encoded by WP_089677871.1 or WP_089684089.1.
- Hexadecanoate (n-C16:0) [extracellular space] => Hexadecanoate (n-C16:0) [periplasm]. Hexadecanoate transport via facilitated irreversible diffusion (extracellular to periplasm), encoded by WP_089685177.1.
- Hexadecenoate (n-C16:1) [extracellular space] => Hexadecenoate (n-C16:1) [periplasm]. Hexadecenoate transport via facilitated irreversible diffusion (extracellular to periplasm), encoded by WP_089685177.1.
- 4-Hydroxyphenylacetate [extracellular space] <=> 4-Hydroxyphenylacetate [periplasm]. 4-hydroxyphenylacetate transport via diffusion (extracellular to periplasm), encoded by WP_089686747.1.
- Isobutyrate [extracellular space] <=> Isobutyrate [periplasm]. Isobutyrate transport via diffusion (extracellular to periplasm), encoded by WP_089677871.1 or WP_089684089.1.
- KDO(2)-lipid IV(A) [periplasm] => KDO(2)-lipid IV(A) [extracellular space]. KDO(2)-lipid IV A transport via vector (periplasm to extracellular), no gene assigned.
- Octadecanoate (n-C18:0) [extracellular space] => Octadecanoate (n-C18:0) [periplasm]. Octadecanoate transport via facilitated irreversible diffusion (extracellular to periplasm), encoded by WP_089685177.1.
- Octadecenoate (n-C18:1) [extracellular space] => Octadecenoate (n-C18:1) [periplasm]. Octadecenoate (n-C18:1) transport via facilitated irreversible diffusion (extracellular to periplasm), encoded by WP_089685177.1.
- Oxalate [extracellular space] <=> Oxalate [periplasm]. Oxalate:Formate antiporter (extracellular to periplasm), encoded by WP_089677871.1 or WP_089684089.1.
- Protoheme [periplasm] => Protoheme [extracellular space]. Protoheme transport irreversible out via diffusion (periplasm to extracellular), no gene assigned.
- H+ [periplasm] + Salmochelin-S4-Fe-III [extracellular space] => H+ [cytosol] + Salmochelin-S4-Fe-III [periplasm]. Salmochelin S4 Fe III transport via ton system extracellular, no gene assigned.
- Toluene [extracellular space] <=> Toluene [periplasm]. Toluene  outer membrane porin transport, encoded by WP_089677871.1 or WP_089684089.1.
- Tetradecanoate (n-C14:0) [extracellular space] => Tetradecanoate (n-C14:0) [periplasm]. Tetradecanoate transport via facilitated irreversible diffusion (extracellular to periplasm), encoded by WP_089685177.1.
- Tetradecenoate (n-C14:1) [extracellular space] => Tetradecenoate (n-C14:1) [periplasm]. Tetradecenoate transport via facilitated irreversible diffusion (extracellular to periplasm), encoded by WP_089685177.1.
- Novobiocin [extracellular space] <=> Novobiocin [periplasm]. Novobiocin transport via diffusion (extracellular to periplasm), spontaneous (no gene).
- H+ [periplasm] + Novobiocin [periplasm] => H+ [cytosol] + Novobiocin [extracellular space]. Novobiocin transport via TolC system, encoded by (WP_089678082.1 and WP_089680038.1 and WP_089680763.1) or (WP_089679624.1 and WP_089680038.1 and WP_089680763.1).
- Rifampin [extracellular space] <=> Rifampin [periplasm]. Rifampin transport via diffusion (extracellular to periplasm), spontaneous (no gene).
- H+ [periplasm] + Rifampin [periplasm] => H+ [cytosol] + Rifampin [extracellular space]. Rifampin transport via TolC system, encoded by (WP_089678082.1 and WP_089680038.1 and WP_089680763.1) or (WP_089679624.1 and WP_089680038.1 and WP_089680763.1).